1-deoxy-D-xylulose 5-phosphate biosynthesis in Actinomyces gaoshouyii

Class: Metabolic intermediate biosynthesis. Proteins placed by automatic annotation (unreviewed entries).

Sub-pathway: 1-deoxy-D-xylulose 5-phosphate from D-glyceraldehyde 3-phosphate and pyruvate
Step 1 of 1: 1-deoxy-D-xylulose-5-phosphate synthase (EC 2.2.1.7). Genes: dxs2 (GCM10011612_12320, A0A8H9LG47)
  D-glyceraldehyde 3-phosphate + pyruvate + H(+) = 1-deoxy-D-xylulose 5-phosphate + CO2 [RHEA:12605]
